Cytoskeleton organisation > microtubular network > Kinesin microtubule-based motor protein activities > motor protein (Kinesin-1)
Carpinus fangiana, MapMan bin assignment (PLAZA 5.0)

Identifier: 20.1.3.1
Parent bin: Cytoskeleton organisation > microtubular network > Kinesin microtubule-based motor protein activities

Genes assigned to this bin (1):
- Cfa006545
